Pathway: Mycolic acid biosynthesis - Streptococcus cristatus
KEGG pathway soi00074
Organism: Streptococcus cristatus (Prokaryotes > Bacteria > Bacilli > Streptococcus)
Genes are placed on KEGG's reference pathway by orthology. The organism may not use every step.
Class: Metabolism > Lipid metabolism

Mycolic acids are alpha-alkyl, beta-hydroxy long-chain fatty acids, which are essential components of the cell walls of mycobacteria and related bacteria such as Nocardia and Rhodococcus. The structures of mycolic acids are composed of a meromycolic chain and an alpha-branch. Functional groups and carbon chain lengths vary depending on the genus, species and strain levels of bacteria. Corynebacteria also synthesize mycolic acids, called corynomycolic acids, which are shorter and less modified than mycobacterial mycolic acids. In mycobacteria, the biosynthetic pathway starts with de novo synthesis and elongation of fatty acids by FAS I and FAS II, respectively. FAS II products undergo further elongation, desaturation and modification to produce meromycolic acids, while carboxylation of very-long-chain acyl-CoA further elongated by FAS I yields carboxyacyl-CoA (alpha-branch). Mycolic beta-ketoester formed by condensation of the activated meromycolic chain and the carboxylated acyl chain, upon reduction, leads to the mature mycolate, TMM (trehalose monomycolate). Mycolyltransferase (Ag85) then catalyzes the transfer of a mycolate from TMM to the cell wall arabinogalactan and to other TMMs to form mAGP and TDM (trehalose dimycolate), respectively.

## Reactions
  Malonyl-CoA + Acyl-carrier protein => Malonyl-[acyl-carrier protein]. Malonyl-CoA + Acyl-carrier protein <=> CoA + Malonyl-[acyl-carrier protein] (R01626, EC 2.3.1.39). Catalysed by [acyl-carrier-protein] S-malonyltransferase: I872_08915.
  Apo-[acyl-carrier protein] => Acyl-carrier protein. CoA + Apo-[acyl-carrier protein] <=> Adenosine 3',5'-bisphosphate + Acyl-carrier protein (R01625, EC 2.7.8.7). Catalysed by holo-[acyl-carrier protein] synthase: acpS (I872_01635).

## Other genes on the map
  I872_00110: acyl carrier protein [K02078]
  acpP (I872_08925): acyl carrier protein [K02078]
